# Phytohormone action > cytokinin

Organism: Oryza sativa Japonica Group
Source: MapMan bin assignment (MapMan store resource 541)

Phytohormone action > cytokinin > biosynthesis (21):
LOC107275347, LOC107275425, LOC107275650, LOC107275990, LOC107276332, LOC107277295, LOC107278247, LOC4324445, LOC4327684, LOC4331344, LOC4332870, LOC4333807, LOC4334529, LOC4334848, LOC4336417, LOC4339472, LOC4339535, LOC4339790, LOC4347769, LOC4348914, LOC9269428

Phytohormone action > cytokinin > perception and signal transduction (30):
LOC107275331, LOC107275387, LOC107275680, LOC107276271, LOC107276745, LOC107278650, LOC4325022, LOC4325747, LOC4326166, LOC4328516, LOC4329677, LOC4330059, LOC4331008, LOC4331245, LOC4332111, LOC4333916, LOC4335937, LOC4336439, LOC4337372, LOC4338006, LOC4340320, LOC4341665, LOC4346300, LOC4347886, LOC4348447,
LOC4349747, LOC4351462, LOC4352167, LOC9270123, LOC9271913

Phytohormone action > cytokinin > conjugation and degradation (17):
LOC107275724 LOC107275925 LOC107276418 LOC4325668 LOC4326515 LOC4327333 LOC4327887 LOC4336629 LOC4336630 LOC4336681 LOC4336683 LOC4338605 LOC4344176 LOC4345764 LOC4348932 LOC_Os04g46970 LOC_Os11g35300

Identifier: 11.4
Parent bin: Phytohormone action
Child terms with annotated genes: Phytohormone action > cytokinin > biosynthesis (21); Phytohormone action > cytokinin > perception and signal transduction (30); Phytohormone action > cytokinin > conjugation and degradation (17)
